Gluconeogenesis in Bullifex porci

Class: Carbohydrate biosynthesis. Proteins placed by automatic annotation (unreviewed entries).

Member: phosphoenolpyruvate carboxykinase (GTP) (EC 4.1.1.32). Genes: pckG (FYJ80_10165, A0A7X2PDU9)
  oxaloacetate + GTP = phosphoenolpyruvate + GDP + CO2 [RHEA:10388]
Member: glucose-6-phosphate isomerase (EC 5.3.1.9). Genes: pgi (FYJ80_09315, A0A7X2TRK7)
  alpha-D-glucose 6-phosphate = beta-D-fructose 6-phosphate [RHEA:11816]
Member: triose-phosphate isomerase (EC 5.3.1.1). Genes: tpiA (FYJ80_04250, A0A7X2TQ10), FYJ80_10580 (A0A7X2TSH6)
  D-glyceraldehyde 3-phosphate = dihydroxyacetone phosphate [RHEA:18585]
